One subsystem of 9685 (GEMsforTrophicLevels), a genome-scale metabolic model of Felis catus: 141 reactions and 65 genes.

- benzo[a]pyrene + H+ + NADPH + O2 -> benzo[a]pyrene-9,10-oxide + H2O + NADP+ in the cytosol. HMR_6992 (EC 1.14.14.1), encoded by ENSFCAG00000023135 or ENSFCAG00000040455 or ENSFCAG00000043102 or ENSFCAG00000046713.
- benzo[a]pyrene-9,10-oxide -> 9-hydroxybenzo[a]pyrene in the cytosol. HMR_6997, no gene assigned.
- 9-hydroxybenzo[a]pyrene + H+ + NADPH + O2 -> 9-hydroxybenzo[a]pyrene-4,5-oxide + H2O + NADP+ in the cytosol. HMR_7000 (EC 1.14.14.1), encoded by ENSFCAG00000023135 or ENSFCAG00000040455 or ENSFCAG00000043102 or ENSFCAG00000046713.
- benzo[a]pyrene-9,10-oxide + H2O -> 2 H+ + Benzo[A]Pyrene-9,10-Diol in the cytosol. Microsomal Epoxide Hydrolase (EC 3.3.2.9), encoded by ENSFCAG00000014422.
- benzo[a]pyrene + H+ + NADPH + O2 -> benzo[a]pyrene-7,8-oxide + H2O + NADP+ in the cytosol. HMR_6993 (EC 1.14.14.1), encoded by ENSFCAG00000023135 or ENSFCAG00000040455 or ENSFCAG00000043102 or ENSFCAG00000046713.
- benzo[a]pyrene-7,8-oxide + H2O <-> benzo[a]pyrene-7,8-diol in the cytosol. HMR_6996 (EC 3.3.2.9), encoded by ENSFCAG00000006965.
- benzo[a]pyrene-7,8-diol + GSH + H+ -> 7,8-dihydro-7-hydroxy-8-S-glutathionyl-benzo[a]pyrene + H2O in the cytosol. HMR_6998 (EC 2.5.1.18), encoded by ENSFCAG00000004311 or ENSFCAG00000006022 or ENSFCAG00000015598 or ENSFCAG00000015599 or ENSFCAG00000025597 or ENSFCAG00000028794 or ENSFCAG00000030404 or ENSFCAG00000034807 or ENSFCAG00000036046.
- benzo[a]pyrene-7,8-diol + H+ + NADPH + O2 -> benzo[a]pyrene-7,8-dihydrodiol-9,10-oxide + H2O + NADP+ in the cytosol. HMR_6999 (EC 1.14.14.1), encoded by ENSFCAG00000023135 or ENSFCAG00000040455 or ENSFCAG00000043102 or ENSFCAG00000046713.
- benzo[a]pyrene + H+ + NADPH + O2 -> benzo[a]pyrene-4,5-oxide + H2O + NADP+ in the cytosol. HMR_6994 (EC 1.14.14.1), encoded by ENSFCAG00000023135 or ENSFCAG00000040455 or ENSFCAG00000043102 or ENSFCAG00000046713.
- 4,5-dihydro-4-hydroxy-5-S-glutathionyl-benzo[a]pyrene <-> benzo[a]pyrene-4,5-oxide + GSH + H+ in the cytosol. HMR_6995 (EC 2.5.1.18), encoded by ENSFCAG00000004311 or ENSFCAG00000006022 or ENSFCAG00000015598 or ENSFCAG00000015599 or ENSFCAG00000025597 or ENSFCAG00000028794 or ENSFCAG00000030404 or ENSFCAG00000034807 or ENSFCAG00000036046.
- benzo[a]pyrene-4,5-oxide + H2O -> 2 H+ + Benzo[A]Pyrene-4,5-Diol in the cytosol. Microsomal Epoxide Hydrolase (EC 3.3.2.9), encoded by ENSFCAG00000014422.
- (1R,2S)-naphthalene 1,2-oxide + GSH -> (1R)-hydroxy-(2R)-glutathionyl-1,2-dihydronaphthalene + H+ in the cytosol. HMR_7003 (EC 2.5.1.18), encoded by ENSFCAG00000004311 or ENSFCAG00000006022 or ENSFCAG00000015598 or ENSFCAG00000015599 or ENSFCAG00000025597 or ENSFCAG00000028794 or ENSFCAG00000030404 or ENSFCAG00000034807 or ENSFCAG00000036046.
- (1S,2R)-naphthalene 1,2-oxide + GSH -> (1S)-hydroxy-(2S)-glutathionyl-1,2-dihydronaphthalene + H+ in the cytosol. HMR_7013 (EC 2.5.1.18), encoded by ENSFCAG00000004311 or ENSFCAG00000006022 or ENSFCAG00000015598 or ENSFCAG00000015599 or ENSFCAG00000025597 or ENSFCAG00000028794 or ENSFCAG00000030404 or ENSFCAG00000034807 or ENSFCAG00000036046.
- aflatoxin B1-exo-8,9-epoxide + GSH + H+ -> aflatoxin B1-exo-8,9-epoxide-GSH in the cytosol. HMR_7022 (EC 2.5.1.18), encoded by ENSFCAG00000004311 or ENSFCAG00000006022 or ENSFCAG00000015598 or ENSFCAG00000015599 or ENSFCAG00000025597 or ENSFCAG00000028794 or ENSFCAG00000030404 or ENSFCAG00000034807 or ENSFCAG00000036046.
- GSH + trichloroethene -> hydrochloride + S-(1,2-dichlorovinyl)glutathione in the cytosol. HMR_7029 (EC 2.5.1.18), encoded by ENSFCAG00000004311 or ENSFCAG00000006022 or ENSFCAG00000015598 or ENSFCAG00000015599 or ENSFCAG00000025597 or ENSFCAG00000028794 or ENSFCAG00000030404 or ENSFCAG00000034807 or ENSFCAG00000036046.
- bromobenzene-3,4-oxide + GSH + H+ -> 3,4-dihydro-3-hydroxy-4-S-glutathionyl bromobenzene in the cytosol. HMR_7041 (EC 2.5.1.18), encoded by ENSFCAG00000004311 or ENSFCAG00000006022 or ENSFCAG00000015598 or ENSFCAG00000015599 or ENSFCAG00000025597 or ENSFCAG00000028794 or ENSFCAG00000030404 or ENSFCAG00000034807 or ENSFCAG00000036046.
- bromobenzene-2,3-oxide + GSH + H+ -> 2,3-dihydro-2-S-glutathionyl-3-hydroxy bromobenzene in the cytosol. HMR_7050 (EC 2.5.1.18), encoded by ENSFCAG00000004311 or ENSFCAG00000006022 or ENSFCAG00000015598 or ENSFCAG00000015599 or ENSFCAG00000025597 or ENSFCAG00000028794 or ENSFCAG00000030404 or ENSFCAG00000034807 or ENSFCAG00000036046.
- 1-nitronaphthalene-5,6-oxide + GSH + H+ -> 1-nitro-5-hydroxy-6-glutathionyl-5,6-dihydronaphthalene in the cytosol. HMR_7079 (EC 2.5.1.18), encoded by ENSFCAG00000004311 or ENSFCAG00000006022 or ENSFCAG00000015598 or ENSFCAG00000015599 or ENSFCAG00000025597 or ENSFCAG00000028794 or ENSFCAG00000030404 or ENSFCAG00000034807 or ENSFCAG00000036046.
- 1-nitronaphthalene-5,6-oxide + GSH + H+ -> 1-nitro-5-glutathionyl-6-hydroxy-5,6-dihydronaphthalene in the cytosol. HMR_7080 (EC 2.5.1.18), encoded by ENSFCAG00000004311 or ENSFCAG00000006022 or ENSFCAG00000015598 or ENSFCAG00000015599 or ENSFCAG00000025597 or ENSFCAG00000028794 or ENSFCAG00000030404 or ENSFCAG00000034807 or ENSFCAG00000036046.
- 1-nitronaphthalene-7,8-oxide + GSH + H+ -> 1-nitro-7-hydroxy-8-glutathionyl-7,8-dihydronaphthalene in the cytosol. HMR_7083 (EC 2.5.1.18), encoded by ENSFCAG00000004311 or ENSFCAG00000006022 or ENSFCAG00000015598 or ENSFCAG00000015599 or ENSFCAG00000025597 or ENSFCAG00000028794 or ENSFCAG00000030404 or ENSFCAG00000034807 or ENSFCAG00000036046.
- 1-nitronaphthalene-7,8-oxide + GSH + H+ -> 1-nitro-7-glutathionyl-8-hydroxy-7,8-dihydronaphthalene in the cytosol. HMR_7084 (EC 2.5.1.18), encoded by ENSFCAG00000004311 or ENSFCAG00000006022 or ENSFCAG00000015598 or ENSFCAG00000015599 or ENSFCAG00000025597 or ENSFCAG00000028794 or ENSFCAG00000030404 or ENSFCAG00000034807 or ENSFCAG00000036046.
- 2,2-dichloroacetaldehyde + GSH + H+ -> S-(2,2-dichloro-1-hydroxy)ethyl glutathione in the cytosol. HMR_7089 (EC 2.5.1.18), encoded by ENSFCAG00000004311 or ENSFCAG00000006022 or ENSFCAG00000015598 or ENSFCAG00000015599 or ENSFCAG00000025597 or ENSFCAG00000028794 or ENSFCAG00000030404 or ENSFCAG00000034807 or ENSFCAG00000036046.
- 1,1-dichloroethylene epoxide + GSH -> 2-(S-glutathionyl)acetyl chloride + hydrochloride in the cytosol. HMR_7092 (EC 2.5.1.18), encoded by ENSFCAG00000004311 or ENSFCAG00000006022 or ENSFCAG00000015598 or ENSFCAG00000015599 or ENSFCAG00000025597 or ENSFCAG00000028794 or ENSFCAG00000030404 or ENSFCAG00000034807 or ENSFCAG00000036046.
- 2-(S-glutathionyl)acetyl chloride + GSH -> 2-(S-glutathionyl)acetyl glutathione + hydrochloride in the cytosol. HMR_7093 (EC 2.5.1.18), encoded by ENSFCAG00000004311 or ENSFCAG00000006022 or ENSFCAG00000015598 or ENSFCAG00000015599 or ENSFCAG00000025597 or ENSFCAG00000028794 or ENSFCAG00000030404 or ENSFCAG00000034807 or ENSFCAG00000036046.
- 2-(S-glutathionyl)acetyl glutathione + H2O -> 2-S-glutathionyl acetate + GSH in the cytosol. HMR_7095, no gene assigned.
- chloroacetyl chloride + GSH -> hydrochloride + S-(2-chloroacetyl)glutathione in the cytosol. HMR_7097 (EC 2.5.1.18), encoded by ENSFCAG00000004311 or ENSFCAG00000006022 or ENSFCAG00000015598 or ENSFCAG00000015599 or ENSFCAG00000025597 or ENSFCAG00000028794 or ENSFCAG00000030404 or ENSFCAG00000034807 or ENSFCAG00000036046.
- 2-bromoacetaldehyde + GSH -> 2 H+ + hydrobromic acid + S-(formylmethyl)glutathione in the cytosol. HMR_7100 (EC 2.5.1.18), encoded by ENSFCAG00000004311 or ENSFCAG00000006022 or ENSFCAG00000015598 or ENSFCAG00000015599 or ENSFCAG00000025597 or ENSFCAG00000028794 or ENSFCAG00000030404 or ENSFCAG00000034807 or ENSFCAG00000036046.
- 3 H+ + S-(formylmethyl)glutathione -> S-(2-hydroxyethyl)glutathione in the cytosol. HMR_7106, no gene assigned.
- 1,2-dibromoethane + GSH -> glutathione episulfonium ion + 2 H+ + 2 hydrobromic acid in the cytosol. HMR_7103, encoded by ENSFCAG00000004311 or ENSFCAG00000006022 or ENSFCAG00000015598 or ENSFCAG00000015599 or ENSFCAG00000025597 or ENSFCAG00000028794 or ENSFCAG00000030404 or ENSFCAG00000034807 or ENSFCAG00000036046.
- glutathione episulfonium ion + H2O -> S-(2-hydroxyethyl)glutathione in the cytosol. HMR_7104, no gene assigned.
- 2-(S-glutathionyl)acetyl chloride + H2O -> 2-S-glutathionyl acetate + chloride + H+ in the cytosol. HMR_7094, no gene assigned.
- H2O + hypochlorite <-> chloride + H+ + H2O2 in the cytosol. HMR_6535 (EC 1.11.1.7), encoded by ENSFCAG00000005332 or ENSFCAG00000008327 or ENSFCAG00000012262 or ENSFCAG00000039648. PMID 10753880.
- H+ + NADPH + naphthalene + O2 -> (1R,2S)-naphthalene 1,2-oxide + H2O + NADP+ in the cytosol. HMR_7001 (EC 1.14.14.1), encoded by ENSFCAG00000023135 or ENSFCAG00000040455 or ENSFCAG00000043102 or ENSFCAG00000046713.
- (1R,2S)-naphthalene 1,2-oxide + H2O -> 1,2-dihydronaphthalene-1,2-diol in the cytosol. HMR_7004 (EC 3.3.2.9), encoded by ENSFCAG00000006965.
- 1,2-dihydronaphthalene-1,2-diol + NADP+ -> H+ + NADPH + naphthalene-1,2-diol in the cytosol. HMR_7005 (EC 1.3.1.20), encoded by ENSFCAG00000045319.
- naphthalene-1,2-diol -> 1,2-naphthoquinone + 2 H+ in the cytosol. HMR_7006, no gene assigned.
- 1,2-dihydronaphthalene-1,2-diol + H+ + NADPH + O2 -> 1,2-dihydroxy-3,4-epoxy-1,2,3,4-tetrahydronaphthalene + H2O + NADP+ in the cytosol. HMR_7007, no gene assigned.
- (1R,2S)-naphthalene 1,2-oxide -> 1-naphthol in the cytosol. HMR_7008, no gene assigned.
- 1-naphthol + H+ + NADPH + O2 -> 1,4-dihydroxynaphthalene + H2O + NADP+ in the cytosol. HMR_7009, no gene assigned.
- 1,4-dihydroxynaphthalene -> 1,4-naphthoquinone + 2 H+ in the cytosol. HMR_7010, no gene assigned.
- (1R,2S)-naphthalene 1,2-oxide -> 2-naphthol in the cytosol. HMR_7011, no gene assigned.
- 2-naphthol + H+ + NADPH + O2 -> H2O + NADP+ + naphthalene-1,2-diol in the cytosol. HMR_7012, no gene assigned.
- H+ + NADPH + naphthalene + O2 -> (1S,2R)-naphthalene 1,2-oxide + H2O + NADP+ in the cytosol. HMR_7002 (EC 1.14.14.1), encoded by ENSFCAG00000023135 or ENSFCAG00000040455 or ENSFCAG00000043102 or ENSFCAG00000046713.
- (1S,2R)-naphthalene 1,2-oxide + H2O -> 1,2-dihydronaphthalene-1,2-diol in the cytosol. HMR_7014 (EC 3.3.2.9), encoded by ENSFCAG00000006965.
- (1S,2R)-naphthalene 1,2-oxide -> 1-naphthol in the cytosol. HMR_7015, no gene assigned.
- (1S,2R)-naphthalene 1,2-oxide -> 2-naphthol in the cytosol. HMR_7016, no gene assigned.
- aflatoxin B1 + H+ + NADPH + O2 -> aflatoxin Q1 + H2O + NADP+ in the cytosol. HMR_7017 (EC 1.14.14.1), encoded by ENSFCAG00000023135 or ENSFCAG00000040455 or ENSFCAG00000043102 or ENSFCAG00000046713.
- aflatoxin B1 + H+ + NADPH + O2 -> aflatoxin M1 + H2O + NADP+ in the cytosol. HMR_7018 (EC 1.14.14.1), encoded by ENSFCAG00000000344.
- aflatoxin M1 + H+ + NADPH + O2 <-> aflatoxin M1-8,9-epoxide + H2O + NADP+ in the cytosol. HMR_7019 (EC 1.14.14.1), encoded by ENSFCAG00000023135 or ENSFCAG00000040455 or ENSFCAG00000043102 or ENSFCAG00000046713.
- aflatoxin B1 + H+ + NADPH + O2 -> aflatoxin B1-endo-8,9-epoxide + H2O + NADP+ in the cytosol. HMR_7020 (EC 1.14.14.1), encoded by ENSFCAG00000000344.
- aflatoxin B1 + H+ + NADPH + O2 -> aflatoxin B1-exo-8,9-epoxide + H2O + NADP+ in the cytosol. HMR_7021 (EC 1.14.14.1), encoded by ENSFCAG00000023135 or ENSFCAG00000040455 or ENSFCAG00000043102 or ENSFCAG00000046713.
- aflatoxin B1-exo-8,9-epoxide + H2O -> aflatoxin B1 diol in the cytosol. HMR_7023 (EC 3.3.2.9), encoded by ENSFCAG00000006965.
- aflatoxin B1 diol -> aflatoxin B1 dialdehyde + H+ in the cytosol. HMR_7024, no gene assigned.
- H+ + NADPH + O2 + trichloroethene -> H2O + NADP+ + TAG epoxide in the cytosol. HMR_7030 (EC 1.14.14.1), encoded by ENSFCAG00000023135 or ENSFCAG00000040455 or ENSFCAG00000043102 or ENSFCAG00000046713.
- TAG epoxide -> dichloroacetyl chloride in the cytosol. HMR_7031, no gene assigned.
- dichloroacetyl chloride + 2 NADPH + O2 -> chloride + dichloroacetate + H2O + 2 NADP+ in the cytosol. HMR_7032, no gene assigned.
- H+ + NADPH + O2 + trichloroethene -> chloral + H2O + NADP+ in the cytosol. HMR_7033 (EC 1.14.14.1), encoded by ENSFCAG00000023135 or ENSFCAG00000040455 or ENSFCAG00000043102 or ENSFCAG00000046713.
- chloral + H2O -> chloral hydrate in the cytosol. HMR_7034, no gene assigned.
- chloral hydrate + NAD+ -> 2 H+ + NADH + trichloroacetate in the cytosol. HMR_7035 (EC 1.2.1.5), encoded by ENSFCAG00000005186 or ENSFCAG00000010734 or ENSFCAG00000044091.
- NADPH + trichloroacetate -> chloride + dichloroacetate + NADP+ in the cytosol. HMR_7037, no gene assigned.
- chloral hydrate + H+ + NADH -> H2O + NAD+ + trichloroethanol in the cytosol. HMR_7038 (EC 1.1.1.1), encoded by ENSFCAG00000005005 or ENSFCAG00000005009 or ENSFCAG00000030205 or ENSFCAG00000030377.
- H+ + 2 NADPH + 2 O2 + trichloroethanol -> 3 H2O + 2 NADP+ + trichloroacetate in the cytosol. HMR_7036 (EC 1.14.14.1), encoded by ENSFCAG00000023135 or ENSFCAG00000040455 or ENSFCAG00000043102 or ENSFCAG00000046713.
- trichloroethanol + UDP-glucuronate -> H+ + trichloroethanol glucuronide + UDP in the cytosol. HMR_7039 (EC 2.4.1.17), encoded by ENSFCAG00000001017 or ENSFCAG00000009700 or ENSFCAG00000043179 or ENSFCAG00000043306 or ENSFCAG00000050961.
- bromobenzene + H+ + NADPH + O2 -> bromobenzene-3,4-oxide + H2O + NADP+ in the cytosol. HMR_7040 (EC 1.14.14.1), encoded by ENSFCAG00000023135 or ENSFCAG00000040455 or ENSFCAG00000043102 or ENSFCAG00000046713.
- bromobenzene-3,4-oxide + H2O -> bromobenzene-3,4-dihydrodiol in the cytosol. HMR_7042 (EC 3.3.2.9), encoded by ENSFCAG00000006965.
- bromobenzene-3,4-dihydrodiol -> 4-bromocatechol + 2 H+ in the cytosol. HMR_7047, no gene assigned.
- 4-bromocatechol -> 4-bromo-3,5-cyclohexadiene-1,2-dione + 2 H+ in the cytosol. HMR_7046, no gene assigned.
- bromobenzene-3,4-oxide -> 4-bromophenol in the cytosol. HMR_7043, no gene assigned.
- 4-bromophenol + H+ + NADPH + O2 -> 4-bromophenol-2,3-epoxide + H2O + NADP+ in the cytosol. HMR_7044 (EC 1.14.14.1), encoded by ENSFCAG00000013762 or ENSFCAG00000047986.
- 4-bromophenol-2,3-epoxide -> 4-bromocatechol in the cytosol. HMR_7045, no gene assigned.
- bromobenzene + H+ + NADPH + O2 <-> bromobenzene-2,3-oxide + H2O + NADP+ in the cytosol. HMR_7048 (EC 1.14.14.1), encoded by ENSFCAG00000023135 or ENSFCAG00000040455 or ENSFCAG00000043102 or ENSFCAG00000046713.
- 2-bromophenol <-> bromobenzene-2,3-oxide in the cytosol. HMR_7049, no gene assigned.
- bromobenzene-2,3-oxide + H2O -> bromobenzene-2,3-dihydrodiol in the cytosol. HMR_7051 (EC 3.3.2.9), encoded by ENSFCAG00000006965.
- 7,12-dimethylbenz[a]anthracene + H+ + NADPH + O2 -> 1a,11b-dihydro-4,9-dimethylbenz[a]anthra[3,4-b]oxirene + H2O + NADP+ in the cytosol. HMR_7052 (EC 1.14.14.1), encoded by ENSFCAG00000043102.
- 1a,11b-dihydro-4,9-dimethylbenz[a]anthra[3,4-b]oxirene + H2O -> trans-3,4-dihydro-3,4-dihydroxy-7,12-dimethylbenz[a]anthracene in the cytosol. HMR_7055 (EC 3.3.2.9), encoded by ENSFCAG00000006965.
- H+ + NADPH + O2 + trans-3,4-dihydro-3,4-dihydroxy-7,12-dimethylbenz[a]anthracene -> (1aalpha,2beta,3alpha,11calpha)-1a,2,3,11c-tetrahydro-6,11-dimethylbenzo[6,7]phenanthro[3,4-b]oxirene-2,3-diol + H2O + NADP+ in the cytosol. HMR_7056 (EC 1.14.14.1), encoded by ENSFCAG00000023135 or ENSFCAG00000040455 or ENSFCAG00000043102 or ENSFCAG00000046713.
- 7,12-dimethylbenz[a]anthracene + H+ + NADPH + O2 -> 7-hydroxymethyl-12-methylbenz[a]anthracene + H2O + NADP+ in the cytosol. HMR_7053 (EC 1.14.14.1), encoded by ENSFCAG00000023135 or ENSFCAG00000040455 or ENSFCAG00000043102 or ENSFCAG00000046713.
- 7,12-dimethylbenz[a]anthracene + H+ + NADPH + O2 -> 7,12-dimethylbenz[a]anthracene 5,6-oxide + H2O + NADP+ in the cytosol. HMR_7054 (EC 1.14.14.1), encoded by ENSFCAG00000023135 or ENSFCAG00000040455 or ENSFCAG00000043102 or ENSFCAG00000046713.
- 7,12-dimethylbenz[a]anthracene 5,6-oxide + H2O -> trans-5,6-dihydro-5,6-dihydroxy-7,12-dimethylbenz[a]anthracene in the cytosol. HMR_7058 (EC 3.3.2.9), encoded by ENSFCAG00000006965.
- 4-(n-nitrosomethylamino)-1-(3-pyridyl)-1-butanone + H+ + NADPH -> 4-(methylnitrosamino)-1-(3-pyridyl)-1-butanol + NADP+ in the cytosol. HMR_7059 (EC 1.1.1.146, 1.1.1.184, 1.3.1.20), encoded by ENSFCAG00000009295 or ENSFCAG00000023641 or ENSFCAG00000030682 or ENSFCAG00000032402 or ENSFCAG00000035695 or ENSFCAG00000045319.
- 4-(methylnitrosamino)-1-(3-pyridyl)-1-butanol + H+ + NADPH + O2 -> 1-(methylnitrosoamino)-4-(3-pyridinyl)-1,4-butanediol + H2O + NADP+ in the cytosol. HMR_7063, encoded by ENSFCAG00000008557 or ENSFCAG00000040403.
- 1-(methylnitrosoamino)-4-(3-pyridinyl)-1,4-butanediol -> 5-(3-pyridyl)-2-hydroxytetrahydrofuran + N-nitrosomethanamine in the cytosol. HMR_7073, no gene assigned.
- 5-(3-pyridyl)-2-hydroxytetrahydrofuran + NADPH + O2 -> gamma-hydroxy-3-pyridinebutanoate + H2O + NADP+ in the cytosol. HMR_7074, no gene assigned.
- 4-(methylnitrosamino)-1-(3-pyridyl)-1-butanol + H+ + NADPH + O2 -> alpha-[3-[(hydroxymethyl)nitrosoamino]propyl]-3-pyridinemethanol + H2O + NADP+ in the cytosol. HMR_7064, encoded by ENSFCAG00000008557 or ENSFCAG00000040403.
- alpha-[3-[(hydroxymethyl)nitrosoamino]propyl]-3-pyridinemethanol -> alpha-[3-(nitrosoamino)propyl]-3-pyridinemethanol + formaldehyde in the cytosol. HMR_7077, no gene assigned.
- alpha-[3-(nitrosoamino)propyl]-3-pyridinemethanol -> 1-(3-pyridinyl)-1,4-butanediol + nitrogen in the cytosol. HMR_7075, no gene assigned.
- 1-(3-pyridinyl)-1,4-butanediol + NADPH + O2 -> gamma-hydroxy-3-pyridinebutanoate + 2 H+ + H2O + NADP+ in the cytosol. HMR_7076, no gene assigned.
- 4-(methylnitrosamino)-1-(3-pyridyl)-1-butanol + UDP-glucuronate -> 4-(methylnitrosamino)-1-(3-pyridyl)-1-butanol glucuronide + UDP in the cytosol. HMR_7065 (EC 2.4.1.17), encoded by ENSFCAG00000001017 or ENSFCAG00000009700 or ENSFCAG00000043179 or ENSFCAG00000043306 or ENSFCAG00000050961.
- 4-(methylnitrosamino)-1-(3-pyridyl)-1-butanol + UDP-glucuronate -> NNAL-N-glucuronide + UDP in the cytosol. HMR_7066 (EC 2.4.1.17), encoded by ENSFCAG00000001017 or ENSFCAG00000009700 or ENSFCAG00000043179 or ENSFCAG00000043306 or ENSFCAG00000050961.
- 4-(methylnitrosamino)-1-(3-pyridyl)-1-butanol + H+ + NADPH + O2 -> 4-(methylnitrosamino)-1-(3-pyridyl-N-oxide)-1-butanol + H2O + NADP+ in the cytosol. HMR_7067, no gene assigned.
- 4-(n-nitrosomethylamino)-1-(3-pyridyl)-1-butanone + H+ + NADPH + O2 -> 4-[(hydroxymethyl)nitrosoamino]-1-(3-pyridinyl)-1-butanone + H2O + NADP+ in the cytosol. HMR_7060 (EC 1.14.14.1), encoded by ENSFCAG00000023135 or ENSFCAG00000040455 or ENSFCAG00000043102 or ENSFCAG00000046713.
- 4-[(hydroxymethyl)nitrosoamino]-1-(3-pyridinyl)-1-butanone -> 4-(nitrosoamino)-1-(3-pyridinyl)-1-butanone + formaldehyde in the cytosol. HMR_7068, no gene assigned.
- 4-(nitrosoamino)-1-(3-pyridinyl)-1-butanone -> 4-hydroxy-1-(3-pyridinyl)-1-butanone + nitrogen in the cytosol. HMR_7069, no gene assigned.
- 4-hydroxy-1-(3-pyridinyl)-1-butanone + NADPH + O2 -> 3-succinoylpyridine + H+ + H2O + NADP+ in the cytosol. HMR_7070, no gene assigned.
- 4-(n-nitrosomethylamino)-1-(3-pyridyl)-1-butanone + H+ + NADPH + O2 -> 4-hydroxy-4-(methylnitrosoamino)-1-(3-pyridinyl)-1-butanone + H2O + NADP+ in the cytosol. HMR_7061 (EC 1.14.14.1), encoded by ENSFCAG00000008557 or ENSFCAG00000013762 or ENSFCAG00000026110 or ENSFCAG00000040403 or ENSFCAG00000047986.
- 4-hydroxy-4-(methylnitrosoamino)-1-(3-pyridinyl)-1-butanone -> 4-oxo-1-(3-pyridyl)-1-butanone + N-nitrosomethanamine in the cytosol. HMR_7071, no gene assigned.
- 4-oxo-1-(3-pyridyl)-1-butanone + H+ + NADPH + O2 -> 3-succinoylpyridine + H2O + NADP+ in the cytosol. HMR_7072, no gene assigned.
- 4-(n-nitrosomethylamino)-1-(3-pyridyl)-1-butanone + H+ + NADPH + O2 -> 4-(methylnitrosamino)-1-(1-oxido-3-pyridinyl)-1-butanone + H2O + NADP+ in the cytosol. HMR_7062, no gene assigned.
- 1-nitronaphthalene + 2 H+ + NADPH + O2 -> 1-nitronaphthalene-5,6-oxide + H2O + NADP+ in the cytosol. HMR_7078 (EC 1.14.14.1), encoded by ENSFCAG00000023135 or ENSFCAG00000040455 or ENSFCAG00000043102 or ENSFCAG00000046713.
- 1-nitronaphthalene-5,6-oxide + H2O -> 1-nitro-5,6-dihydroxy-dihydronaphthalene in the cytosol. HMR_7081 (EC 3.3.2.9), encoded by ENSFCAG00000006965.
- 1-nitronaphthalene + 2 H+ + NADPH + O2 -> 1-nitronaphthalene-7,8-oxide + H2O + NADP+ in the cytosol. HMR_7082 (EC 1.14.14.1), encoded by ENSFCAG00000023135 or ENSFCAG00000040455 or ENSFCAG00000043102 or ENSFCAG00000046713.
- 1-nitronaphthalene + 3 H+ -> 1-nitrosonaphthalene + H2O in the cytosol. HMR_7085, no gene assigned.
- 1-nitrosonaphthalene + 2 H+ -> N-hydroxy-1-aminonaphthalene in the cytosol. HMR_7086, no gene assigned.
- 2 H+ + N-hydroxy-1-aminonaphthalene -> 1-naphthylamine + H2O in the cytosol. HMR_7087, no gene assigned.
- 1,1-dichloroethylene + H+ + NADPH + O2 -> 2,2-dichloroacetaldehyde + H2O + NADP+ in the cytosol. HMR_7088 (EC 1.14.14.1), encoded by ENSFCAG00000023135 or ENSFCAG00000040455 or ENSFCAG00000043102 or ENSFCAG00000046713.
- 2,2-dichloroacetaldehyde + H2O -> 2,2-dichloro-1,1-ethanediol in the cytosol. HMR_7090, no gene assigned.
- 1,1-dichloroethylene + H+ + NADPH + O2 -> 1,1-dichloroethylene epoxide + H2O + NADP+ in the cytosol. HMR_7091 (EC 1.14.14.1), encoded by ENSFCAG00000023135 or ENSFCAG00000040455 or ENSFCAG00000043102 or ENSFCAG00000046713.
- 1,1-dichloroethylene + H+ + NADPH + O2 -> chloroacetyl chloride + H2O + NADP+ in the cytosol. HMR_7096 (EC 1.14.14.1), encoded by ENSFCAG00000023135 or ENSFCAG00000040455 or ENSFCAG00000043102 or ENSFCAG00000046713.
- chloroacetyl chloride + H2O -> chloride + chloroacetic acid + 2 H+ in the cytosol. HMR_7098, no gene assigned.
- 1,2-dibromoethane + NADPH + O2 -> 2-bromoacetaldehyde + H2O + hydrobromic acid + NADP+ in the cytosol. HMR_7099 (EC 1.14.14.1), encoded by ENSFCAG00000013762 or ENSFCAG00000047986.
- PAPS + PNP -> 4-nitrophenyl-sulfate + H+ + PAP in the cytosol. HMR_7688 (EC 2.8.2.1), encoded by ENSFCAG00000022267 or ENSFCAG00000034736 or ENSFCAG00000052457.
- H+ + NADPH + O2 + PNP -> 4-nitrocatechol + H2O + NADP+ in the cytosol. HMR_8034 (EC 1.14.13.-), encoded by ENSFCAG00000013762 or ENSFCAG00000047986.
- coumarin + H+ + NADPH + O2 -> H2O + NADP+ + umbelliferone in the cytosol. HMR_8040 (EC 1.14.14.1), encoded by ENSFCAG00000008557 or ENSFCAG00000040403.
- H+ + NADPH + nifedipine + O2 -> H2O + hydroxy-nifedipine + NADP+ in the cytosol. HMR_8055 (EC 1.14.13.32), encoded by ENSFCAG00000023135 or ENSFCAG00000040455 or ENSFCAG00000046713.
- H+ + hypochlorite + nitrite <-> H2O + nitryl-chloride in the cytosol. HMR_6536 (EC 1.11.1.7), encoded by ENSFCAG00000005332 or ENSFCAG00000008327 or ENSFCAG00000012262 or ENSFCAG00000039648. PMID 9450756.
- 4-nitrophenyl-phosphate + H2O -> Pi + PNP in the extracellular. HMR_9569 (EC 3.1.3.1, 3.1.3.2, 3.1.3.41), encoded by ENSFCAG00000002527 or ENSFCAG00000002960 or ENSFCAG00000007537 or ENSFCAG00000010734 or ENSFCAG00000018727 or ENSFCAG00000022336 or ENSFCAG00000025430 or ENSFCAG00000026278 or ENSFCAG00000035743 or ENSFCAG00000042335. PMID 11797369, 1730777, 388794.
- benzo[a]pyrene + H+ + NADPH + O2 -> H2O + NADP+ + Benzo[A]Pyrene-2,3-Oxide in the cytosol. Unspecific Monooxygenase (EC 1.14.14.1), no gene assigned.
- H2O + Benzo[A]Pyrene-2,3-Oxide -> Benzo[A]Pyrene-2,3-Diol in the cytosol. Microsomal Epoxide Hydrolase (EC 3.3.2.9), encoded by ENSFCAG00000014422.
- H+ + NADPH + O2 + benzo[a]pyrene -> H2O + NADP+ + Benzo[A]Pyrene-2,3-Oxide in the endoplasmic reticulum. Unspecific Monooxygenase (EC 1.14.14.1), encoded by ENSFCAG00000000344 or ENSFCAG00000002762 or ENSFCAG00000007168 or ENSFCAG00000008557 or ENSFCAG00000008623 or ENSFCAG00000011145 or ENSFCAG00000013094 or ENSFCAG00000013762 or ENSFCAG00000023135 or ENSFCAG00000023859 or ENSFCAG00000026110 or ENSFCAG00000027930 or ENSFCAG00000033530 or ENSFCAG00000040403 or ENSFCAG00000040455 or ENSFCAG00000042155 or ENSFCAG00000043102 or ENSFCAG00000046713 or ENSFCAG00000047986 or ENSFCAG00000048595.
- H2O + Benzo[A]Pyrene-2,3-Oxide -> Benzo[A]Pyrene-2,3-Diol in the endoplasmic reticulum. Microsomal Epoxide Hydrolase (EC 3.3.2.9), encoded by ENSFCAG00000006965.
- H2O + Benzo[A]Pyrene-2,3-Oxide -> Benzo[A]Pyrene-2,3-Diol in the peroxisome. Microsomal Epoxide Hydrolase (EC 3.3.2.9), encoded by ENSFCAG00000014422.
- H2O + benzo[a]pyrene-4,5-oxide -> 2 H+ + Benzo[A]Pyrene-4,5-Diol in the endoplasmic reticulum. Microsomal Epoxide Hydrolase (EC 3.3.2.9), encoded by ENSFCAG00000006965.
- H2O + benzo[a]pyrene-4,5-oxide -> 2 H+ + Benzo[A]Pyrene-4,5-Diol in the peroxisome. Microsomal Epoxide Hydrolase (EC 3.3.2.9), encoded by ENSFCAG00000014422.
- H2O + benzo[a]pyrene-9,10-oxide -> 2 H+ + Benzo[A]Pyrene-9,10-Diol in the endoplasmic reticulum. Microsomal Epoxide Hydrolase (EC 3.3.2.9), encoded by ENSFCAG00000006965.
- H2O + benzo[a]pyrene-9,10-oxide -> 2 H+ + Benzo[A]Pyrene-9,10-Diol in the peroxisome. Microsomal Epoxide Hydrolase (EC 3.3.2.9), encoded by ENSFCAG00000014422.
- 7,12-dimethylbenz[a]anthracene + H+ + NADPH + O2 -> H2O + NADP+ + 7,12-Dimethylbenz[A]Anthracene-3,4-Oxide in the cytosol. Unspecific Monooxygenase (EC 1.14.14.1), no gene assigned.
- H2O + 7,12-Dimethylbenz[A]Anthracene-3,4-Oxide -> 7,12-Dimethylbenz[A]Anthracene-3,4-Diol in the cytosol. Microsomal Epoxide Hydrolase (EC 3.3.2.9), encoded by ENSFCAG00000014422.
- H+ + NADPH + O2 + 7,12-Dimethylbenz[A]Anthracene-3,4-Diol -> H2O + NADP+ + 7,12-Dimethylbenz[A]Anthracene-3,4-Diol-1,2-Epoxide in the cytosol. Unspecific Monooxygenase (EC 1.14.14.1), no gene assigned.
- H+ + NADPH + O2 + 7,12-dimethylbenz[a]anthracene -> H2O + NADP+ + 7,12-Dimethylbenz[A]Anthracene-3,4-Oxide in the endoplasmic reticulum. Unspecific Monooxygenase (EC 1.14.14.1), encoded by ENSFCAG00000000344 or ENSFCAG00000002762 or ENSFCAG00000007168 or ENSFCAG00000008557 or ENSFCAG00000008623 or ENSFCAG00000011145 or ENSFCAG00000013094 or ENSFCAG00000013762 or ENSFCAG00000023135 or ENSFCAG00000023859 or ENSFCAG00000026110 or ENSFCAG00000027930 or ENSFCAG00000033530 or ENSFCAG00000040403 or ENSFCAG00000040455 or ENSFCAG00000042155 or ENSFCAG00000043102 or ENSFCAG00000046713 or ENSFCAG00000047986 or ENSFCAG00000048595.
- H2O + 7,12-Dimethylbenz[A]Anthracene-3,4-Oxide -> 7,12-Dimethylbenz[A]Anthracene-3,4-Diol in the endoplasmic reticulum. Microsomal Epoxide Hydrolase (EC 3.3.2.9), encoded by ENSFCAG00000006965.
- H+ + NADPH + O2 + 7,12-Dimethylbenz[A]Anthracene-3,4-Diol -> H2O + NADP+ + 7,12-Dimethylbenz[A]Anthracene-3,4-Diol-1,2-Epoxide in the endoplasmic reticulum. Unspecific Monooxygenase (EC 1.14.14.1), encoded by ENSFCAG00000000344 or ENSFCAG00000002762 or ENSFCAG00000007168 or ENSFCAG00000008557 or ENSFCAG00000008623 or ENSFCAG00000011145 or ENSFCAG00000013094 or ENSFCAG00000013762 or ENSFCAG00000023135 or ENSFCAG00000023859 or ENSFCAG00000026110 or ENSFCAG00000027930 or ENSFCAG00000033530 or ENSFCAG00000040403 or ENSFCAG00000040455 or ENSFCAG00000042155 or ENSFCAG00000043102 or ENSFCAG00000046713 or ENSFCAG00000047986 or ENSFCAG00000048595.
- H2O + 7,12-Dimethylbenz[A]Anthracene-3,4-Oxide -> 7,12-Dimethylbenz[A]Anthracene-3,4-Diol in the peroxisome. Microsomal Epoxide Hydrolase (EC 3.3.2.9), encoded by ENSFCAG00000014422.
- H+ + NADPH + O2 + Dibenzo[A,L]Pyrene -> H2O + NADP+ + Dibenzo[A,L]Pyrene-11,12-Epoxide in the cytosol. Unspecific Monooxygenase (EC 1.14.14.1), no gene assigned.
- H2O + Dibenzo[A,L]Pyrene-11,12-Epoxide -> Dibenzo[A,L]Pyrene-11,12-Diol in the cytosol. Microsomal Epoxide Hydrolase (EC 3.3.2.9), encoded by ENSFCAG00000014422.
- NADPH + O2 + Dibenzo[A,L]Pyrene-11,12-Diol -> H+ + H2O + NADP+ + Dibenzo[A,L]Pyrene-11,12-Diol-13,14-Epoxide in the cytosol. Unspecific Monooxygenase (EC 1.14.14.1), no gene assigned.
- H+ + NADPH + O2 + Dibenzo[A,L]Pyrene -> H2O + NADP+ + Dibenzo[A,L]Pyrene-11,12-Epoxide in the endoplasmic reticulum. Unspecific Monooxygenase (EC 1.14.14.1), encoded by ENSFCAG00000000344 or ENSFCAG00000002762 or ENSFCAG00000007168 or ENSFCAG00000008557 or ENSFCAG00000008623 or ENSFCAG00000011145 or ENSFCAG00000013094 or ENSFCAG00000013762 or ENSFCAG00000023135 or ENSFCAG00000023859 or ENSFCAG00000026110 or ENSFCAG00000027930 or ENSFCAG00000033530 or ENSFCAG00000040403 or ENSFCAG00000040455 or ENSFCAG00000042155 or ENSFCAG00000043102 or ENSFCAG00000046713 or ENSFCAG00000047986 or ENSFCAG00000048595.
- H2O + Dibenzo[A,L]Pyrene-11,12-Epoxide -> Dibenzo[A,L]Pyrene-11,12-Diol in the endoplasmic reticulum. Microsomal Epoxide Hydrolase (EC 3.3.2.9), encoded by ENSFCAG00000006965.
- NADPH + O2 + Dibenzo[A,L]Pyrene-11,12-Diol -> H+ + H2O + NADP+ + Dibenzo[A,L]Pyrene-11,12-Diol-13,14-Epoxide in the endoplasmic reticulum. Unspecific Monooxygenase (EC 1.14.14.1), encoded by ENSFCAG00000000344 or ENSFCAG00000002762 or ENSFCAG00000007168 or ENSFCAG00000008557 or ENSFCAG00000008623 or ENSFCAG00000011145 or ENSFCAG00000013094 or ENSFCAG00000013762 or ENSFCAG00000023135 or ENSFCAG00000023859 or ENSFCAG00000026110 or ENSFCAG00000027930 or ENSFCAG00000033530 or ENSFCAG00000040403 or ENSFCAG00000040455 or ENSFCAG00000042155 or ENSFCAG00000043102 or ENSFCAG00000046713 or ENSFCAG00000047986 or ENSFCAG00000048595.
- H2O + Dibenzo[A,L]Pyrene-11,12-Epoxide -> Dibenzo[A,L]Pyrene-11,12-Diol in the peroxisome. Microsomal Epoxide Hydrolase (EC 3.3.2.9), encoded by ENSFCAG00000014422.
Boundary reactions, extracellular, both ways: lovastatin-hydroxyacid form; pitavastatin-M13.

Subsystem: Xenobiotics metabolism